Organism: Pseudomonas chlororaphis. Proteins placed by automatic annotation (unreviewed entries).

Sub-pathway: lipid IV(A) from (3R)-3-hydroxytetradecanoyl-[acyl-carrier-protein] and UDP-N-acetyl-alpha-D-glucosamine
Step 1 of 6: acyl-[acyl-carrier-protein]--UDP-N-acetylglucosamine O-acyltransferase (EC 2.3.1.129). Genes: lpxA (VM99_11955, A0A0G3GC29)
  a (3R)-hydroxyacyl-[ACP] + UDP-N-acetyl-alpha-D-glucosamine = a UDP-3-O-[(3R)-3-hydroxyacyl]-N-acetyl-alpha-D-glucosamine + holo-[ACP] [RHEA:67812]
Step 2 of 6: UDP-3-O-acyl-N-acetylglucosamine deacetylase (EC 3.5.1.108). Genes: lpxC (VM99_19340, A0A0G3GGA3)
  a UDP-3-O-[(3R)-3-hydroxyacyl]-N-acetyl-alpha-D-glucosamine + H2O = a UDP-3-O-[(3R)-3-hydroxyacyl]-alpha-D-glucosamine + acetate [RHEA:67816]
Step 4 of 6: UDP-2,3-diacylglucosamine diphosphatase (EC 3.6.1.54). Genes: lpxH (VM99_14810, A0A0G3GFF8)
  UDP-2-N,3-O-bis[(3R)-3-hydroxytetradecanoyl]-alpha-D-glucosamine + H2O = 2-N,3-O-bis[(3R)-3-hydroxytetradecanoyl]-alpha-D-glucosaminyl 1-phosphate + UMP + 2 H(+) [RHEA:25213]
Step 6 of 6: tetraacyldisaccharide 4'-kinase (EC 2.7.1.130). Genes: lpxK (VM99_09660, A0A0G3GB05)
  a lipid A disaccharide + ATP = a lipid IVA + ADP + H(+) [RHEA:67840]

Pathway: lipid IV(A) biosynthesis (glycolipid biosynthesis) in Pseudomonas chlororaphis.
